Organism: Magnetospirillum aberrantis SpK. Proteins placed by automatic annotation (unreviewed entries).

Member: cytochrome-c oxidase (EC 7.1.1.9). Genes: ccoN (G4223_12640, A0A7C9QUI6), ccoN (G4223_17920, A0A7C9V1Z1)
  4 Fe(II)-[cytochrome c] + O2 + 8 H(+)(in) = 4 Fe(III)-[cytochrome c] + 2 H2O + 4 H(+)(out) [RHEA:11436]
Other members. Genes: ccoP (G4223_12655, A0A7C9QV65), ccoP (G4223_17935, A0A7C9V1G2)

Pathway: oxidative phosphorylation (energy metabolism) in Magnetospirillum aberrantis SpK.
